A KEGG organism pathway
Organism: Malurus melanocephalus (red-backed fairy wren) (Eukaryotes > Animals > Birds > Passeriformes)
Projected from a reference pathway through KEGG orthologs, so not all of it need apply to this organism.

[Genes]
  CD4 (130574787): T-cell surface glycoprotein CD4 [K06454]
  130580033: C-C chemokine receptor type 1-like [K04180]
  130580034: C-C chemokine receptor type 5-like [K04180]
  CXCR4 (130573817): C-X-C chemokine receptor type 4 [K04189]
  130587633: hepatic lectin-like [K06563]
  130587760: hepatic lectin-like [K06563]

This pathway is Virion - Human immunodeficiency virus - Malurus melanocephalus (red-backed fairy wren).
KEGG pathway mmea03260
Class: Genetic Information Processing > Information processing in viruses
